Polypeptide chain elongation in Thermoactinomyces daqus

Class: Protein biosynthesis. Proteins placed by automatic annotation (unreviewed entries).

Other members. Genes: efp (H1164_16965, A0A7W1XDF5)
